# ABC transporters - Streptomyces angustmyceticus
KEGG pathway sanu02010
Organism: Streptomyces angustmyceticus (Prokaryotes > Bacteria > Actinomycetota > Streptomyces)
The steps and any description are KEGG's general ones. This genome's genes are matched to them by orthology.
Class: Environmental Information Processing > Membrane transport

[Interactions and regulation (reference wiring, genes placed by orthology)]
  Key: -> activation, -| inhibition, => induced expression, =| repressed expression, --- binding, -+- dissociation, ..> indirect effect, -/- lost interaction, ... state change.
  Orthophosphate is linked to the complex of pstB + pstA + pstC + pstS (relation type not given)
  Teichoic acid is linked to the complex of K7396_06240 [tagH]/K7396_22370 [tagH] + K7396_06245 [tagG]/K7396_22375 [tagG] (relation type not given)
  Alkanesulfonate is linked to the complex of K7396_08265 [ssuB]/K7396_32115 [ssuB]/K7396_05090 [ssuB] + K7396_08270 [ssuC]/K7396_32120 [ssuC]/K7396_05085 [ssuC] + K7396_05095 [ssuA]/K7396_08260 [ssuA]/K7396_32125 [ssuA] (relation type not given)
  Hemine is linked to the complex of K7396_08475 [hrtA] + K7396_08470 [hrtB] (relation type not given)
  Oleandomycin is linked to the complex of K7396_25700 [oleC4] + K7396_18430 [oleC5]/K7396_25695 [oleC5] (relation type not given)
  Spermidine/Putrescine is linked to the complex of K7396_10090 [potA]/K7396_01780 [potA] + K7396_10085 [potB]/K7396_01770 [potB] + K7396_10080 [potC]/K7396_01775 [potC] + K7396_10095 [potD]/K7396_10115 [potD]/K7396_01765 [potD] (relation type not given)
  Thiamine is linked to the complex of K7396_10155 [thiQ] + K7396_10160 [thiP] + K7396_10165 [thiB] (relation type not given)
  Molybdate is linked to the complex of K7396_31770 [modC] + modA (relation type not given)
  L-Glutamate is linked to the complex of K7396_07285 [gluA]/K7396_09570 [gluA] + K7396_07270 [gluD]/K7396_09585 [gluD] + K7396_07275 [gluC]/K7396_09580 [gluC] + K7396_07280 [gluB]/K7396_09575 [gluB] (relation type not given)
  Lipoprotein is linked to K7396_25510 [lolD] (relation type not given)
  Maltose/Maltodextrin is linked to ugpC (relation type not given)
  Betaine/Choline/L-Proline is linked to the complex of K7396_14105 [proV] + K7396_28855 [proW]/K7396_14095 [proW] + K7396_14090 [proX] (relation type not given)
  Betaine/Choline/L-Proline is linked to the complex of K7396_18235 [opuA]/K7396_21945 [opuA]/K7396_22680 [opuA] + K7396_15825 [opuBD] group (K7396_15825 [opuBD], K7396_15830 [opuBD], K7396_18220 [opuBD], K7396_18225 [opuBD], K7396_21935 [opuBD], K7396_21940 [opuBD], K7396_22675 [opuBD], K7396_22685 [opuBD]) + K7396_15820 [opuC] group (K7396_15820 [opuC], K7396_18230 [opuC], K7396_21930 [opuC], K7396_22670 [opuC], K7396_03660 [opuC]) (relation type not given)
  Galactose oligosaccharide/Cyclomaltodextrin/Maltodextrin is linked to the complex of ugpC + K7396_25795 [ganQ] + K7396_25790 [ganP] + K7396_25785 [cycB] (relation type not given)
  L-Valine/L-Leucine/L-Isoleucine is linked to the complex of K7396_26960 [livF] + K7396_26965 [livG] + K7396_26970 [livM] + K7396_26975 [livH] + K7396_14460 [livK]/K7396_26980 [livK] (relation type not given)
  Melibiose/Raffinose/Isomaltotriose is linked to ugpC (relation type not given)
  Mannitol/D-Sorbitol is linked to the complex of ugpC + K7396_30520 [smoG] + K7396_30525 [smoF] + K7396_30530 [smoE] (relation type not given)
  D-Methionine is linked to the complex of K7396_29250 [metN] + K7396_29255 [metI] + K7396_29260 [metQ] (relation type not given)
  Sucrose/Maltose/alpha,alpha-Trehalose is linked to the complex of K7396_22455 [aglE]/K7396_34910 [aglE] + ugpC + K7396_22445 [aglG]/K7396_34900 [aglG] + K7396_22450 [aglF]/K7396_34905 [aglF] (relation type not given)
  Oligopeptide is linked to the complex of K7396_12705 [oppF] + K7396_12710 [oppD] + K7396_12715 [oppC] + K7396_12720 [oppB] + K7396_12725 [oppA] (relation type not given)
  alpha,alpha-Trehalose/Maltose is linked to the complex of K7396_08285 [thuG] + K7396_08290 [thuF] + K7396_08295 [thuE]/K7396_27540 [thuE]/K7396_34920 [thuE] (relation type not given)
  N-Acetyl-D-glucosamine is linked to the complex of K7396_08640 [ngcG] + K7396_08645 [ngcF] + ngcE (relation type not given)
  Glutathione is linked to the complex of K7396_00595 [gsiA] + K7396_00600 [gsiD] + K7396_00605 [gsiC] + K7396_00590 [gsiB] (relation type not given)
  Cellobiose is linked to ugpC (relation type not given)
  alpha-1,5-L-Arabinobiose/alpha-1,5-L-Arabinotriose/alpha-1,5-L-Arabinotetraose is linked to ugpC (relation type not given)
  Chitobiose is linked to the complex of K7396_12090 [dasC] + K7396_12095 [dasB] + K7396_12100 [dasA] + ugpC (relation type not given)
  Manganese is linked to K7396_33005 [mntC] (relation type not given)
  Coelichelin/Fe-enterobactin is linked to the complex of K7396_07070 [desE]/K7396_27890 [desE]/K7396_30760 [fagD] + K7396_27895 [fepD]/K7396_30775 [fepD] + K7396_27905 [fepC]/K7396_30765 [fepC] + K7396_27900 [fepG]/K7396_30770 [fepG] (relation type not given)
  D-Glucose/D-Mannose is linked to ugpC (relation type not given)
  Adenosine/Inosine/Uridine is linked to the complex of K7396_13760 [bmpA] + K7396_13745 [nupC] + K7396_13755 [nupA] + K7396_13750 [nupB] (relation type not given)
  Zinc cation is linked to the complex of K7396_24410 [znuC]/K7396_33015 [znuC] + K7396_24405 [znuB]/K7396_33010 [znuB] + K7396_24415 [znuA] (relation type not given)
  D-Xylose is linked to the complex of K7396_08625 [xylG]/K7396_32355 [xylG] + K7396_08620 [xylH]/K7396_32350 [xylH] + K7396_08630 [xylF]/K7396_32360 [xylF]/K7396_04625 [xylF] (relation type not given)
  AI-2/D-Ribose/D-Xylose is linked to the complex of K7396_24845 [rbsA]/K7396_04060 [rbsA] + K7396_04065 [rbsC] + K7396_24850 [rbsB]/K7396_28640 [rbsB]/K7396_04450 [rbsB] (relation type not given)
  Cobalt ion is linked to the complex of cbiQ + K7396_21480 [cbiM] + K7396_21490 [cbiO] (relation type not given)
  Nickel is linked to the complex of cbiQ + K7396_21480 [cbiM] + K7396_21490 [cbiO] (relation type not given)
  Biotin is linked to K7396_23860 [bioY] (relation type not given)
  Biotin is linked to the complex of K7396_25315 [ecfT] + K7396_23860 [bioY] (relation type not given)

[Genes]
  K7396_05095: ABC transporter substrate-binding protein [K15553]
  K7396_08260: aliphatic sulfonate ABC transporter substrate-binding protein [K15553]
  K7396_32125: ABC transporter substrate-binding protein [K15553]
  K7396_08270: ABC transporter permease [K15554]
  K7396_32120: ABC transporter permease [K15554]
  K7396_05085: ABC transporter permease [K15554]
  K7396_08265: ABC transporter ATP-binding protein [K15555; EC 7.6.2.14]
  K7396_32115: ABC transporter ATP-binding protein [K15555; EC 7.6.2.14]
  K7396_05090: ABC transporter ATP-binding protein [K15555; EC 7.6.2.14]
  modA (K7396_31765): molybdate ABC transporter substrate-binding protein [K02020]
  K7396_31770: ABC transporter permease [K02017; EC 7.3.2.5]
  K7396_10165: thiamine ABC transporter substrate-binding protein [K02064]
  K7396_10160: iron ABC transporter permease [K02063]
  K7396_10155: ABC transporter ATP-binding protein [K02062; EC 7.6.2.15]
  K7396_10095: spermidine/putrescine ABC transporter substrate-binding protein [K11069]
  K7396_10115: spermidine/putrescine ABC transporter substrate-binding protein [K11069]
  K7396_01765: spermidine/putrescine ABC transporter substrate-binding protein [K11069]
  K7396_10080: ABC transporter permease [K11070]
  K7396_01775: ABC transporter permease [K11070]
  K7396_10085: ABC transporter permease [K11071]
  K7396_01770: ABC transporter permease [K11071]
  K7396_10090: ABC transporter ATP-binding protein [K11072; EC 7.6.2.11]
  K7396_01780: ABC transporter ATP-binding protein [K11072; EC 7.6.2.11]
  K7396_14090: ABC transporter substrate-binding protein [K02002]
  K7396_28855: ABC transporter permease/substrate binding protein [K02001]
  K7396_14095: ABC transporter permease subunit [K02001]
  K7396_14105: glycine betaine/L-proline ABC transporter ATP-binding protein [K02000; EC 7.6.2.9]
  K7396_15820: ABC transporter substrate-binding protein [K05845]
  K7396_18230: ABC transporter substrate-binding protein [K05845]
  K7396_21930: ABC transporter substrate-binding protein [K05845]
  K7396_22670: glycine betaine ABC transporter substrate-binding protein [K05845]
  K7396_03660: glycine betaine ABC transporter substrate-binding protein [K05845]
  K7396_15825: ABC transporter permease subunit [K05846]
  K7396_15830: ABC transporter permease [K05846]
  K7396_18220: ABC transporter permease [K05846]
  K7396_18225: ABC transporter permease subunit [K05846]
  K7396_21935: ABC transporter permease [K05846]
  K7396_21940: ABC transporter permease [K05846]
  K7396_22675: ABC transporter permease [K05846]
  K7396_22685: ABC transporter permease [K05846]
  K7396_18235: betaine/proline/choline family ABC transporter ATP-binding protein [K05847; EC 7.6.2.9]
  K7396_21945: ABC transporter ATP-binding protein [K05847; EC 7.6.2.9]
  K7396_22680: betaine/proline/choline family ABC transporter ATP-binding protein [K05847; EC 7.6.2.9]
  ugpC (K7396_15080): sn-glycerol-3-phosphate ABC transporter ATP-binding protein UgpC [K10112; EC 7.5.2.-]
  K7396_25785: extracellular solute-binding protein [K15770]
  K7396_25790: sugar ABC transporter permease [K15771]
  K7396_25795: carbohydrate ABC transporter permease [K15772]
  K7396_30530: sugar ABC transporter substrate-binding protein [K10227]
  K7396_30525: sugar ABC transporter permease [K10228]
  K7396_30520: carbohydrate ABC transporter permease [K10229]
  K7396_22455: ABC transporter substrate-binding protein [K10232]
  K7396_34910: ABC transporter substrate-binding protein [K10232]
  K7396_22450: sugar ABC transporter permease [K10233]
  K7396_34905: ABC transporter permease subunit [K10233]
  K7396_22445: carbohydrate ABC transporter permease [K10234]
  K7396_34900: carbohydrate ABC transporter permease [K10234]
  K7396_08295: extracellular solute-binding protein [K10236]
  K7396_27540: extracellular solute-binding protein [K10236]
  K7396_34920: ABC transporter substrate-binding protein [K10236]
  K7396_08290: sugar ABC transporter permease [K10237]
  K7396_08285: carbohydrate ABC transporter permease [K10238]
  ngcE (K7396_08650): N-acetylglucosamine/diacetylchitobiose ABC transporter substrate-binding protein [K10200]
  K7396_08645: sugar ABC transporter permease [K10201]
  K7396_08640: carbohydrate ABC transporter permease [K10202]
  K7396_12100: extracellular solute-binding protein [K17329]
  K7396_12095: sugar ABC transporter permease [K17330]
  K7396_12090: carbohydrate ABC transporter permease [K17331]
  K7396_13760: BMP family ABC transporter substrate-binding protein [K07335]
  K7396_13750: ABC transporter permease [K23535]
  K7396_13745: ABC transporter permease [K23536]
  K7396_13755: ABC transporter ATP-binding protein [K23537]
  K7396_24850: ABC transporter permease [K10439]
  K7396_28640: sugar ABC transporter substrate-binding protein [K10439]
  K7396_04450: substrate-binding domain-containing protein [K10439]
  K7396_04065: ABC transporter permease [K10440]
  K7396_24845: sugar ABC transporter ATP-binding protein [K10441; EC 7.5.2.7]
  K7396_04060: sugar ABC transporter ATP-binding protein [K10441; EC 7.5.2.7]
  K7396_08630: substrate-binding domain-containing protein [K10543]
  K7396_32360: substrate-binding domain-containing protein [K10543]
  K7396_04625: substrate-binding domain-containing protein [K10543]
  K7396_08620: sugar ABC transporter permease [K10544]
  K7396_32350: sugar ABC transporter permease [K10544]
  K7396_08625: ATP-binding cassette domain-containing protein [K10545; EC 7.5.2.10]
  K7396_32355: ATP-binding cassette domain-containing protein [K10545; EC 7.5.2.10]
  pstS (K7396_15425): phosphate ABC transporter substrate-binding protein PstS [K02040]
  pstC (K7396_15430): phosphate ABC transporter permease subunit PstC [K02037]
  pstA (K7396_15435): phosphate ABC transporter permease PstA [K02038]
  pstB (K7396_15440): phosphate ABC transporter ATP-binding protein PstB [K02036; EC 7.3.2.1]
  K7396_07280: glutamate ABC transporter substrate-binding protein [K10005]
  K7396_09575: glutamate ABC transporter substrate-binding protein [K10005]
  K7396_07275: amino acid ABC transporter permease [K10006]
  K7396_09580: amino acid ABC transporter permease [K10006]
  K7396_07270: amino acid ABC transporter permease [K10007]
  K7396_09585: amino acid ABC transporter permease [K10007]
  K7396_07285: amino acid ABC transporter ATP-binding protein [K10008; EC 7.4.2.1]
  K7396_09570: amino acid ABC transporter ATP-binding protein [K10008; EC 7.4.2.1]
  K7396_14460: ABC transporter substrate-binding protein [K01999]
  K7396_26980: branched-chain amino acid ABC transporter substrate-binding protein [K01999]
  K7396_26975: branched-chain amino acid ABC transporter permease [K01997]
  K7396_26970: branched-chain amino acid ABC transporter permease [K01998]
  K7396_26965: ABC transporter ATP-binding protein [K01995]
  K7396_26960: ABC transporter ATP-binding protein [K01996]
  K7396_29260: MetQ/NlpA family ABC transporter substrate-binding protein [K02073]
  K7396_29255: ABC transporter permease [K02072]
  K7396_29250: ATP-binding cassette domain-containing protein [K02071]
  K7396_12725: ABC transporter substrate-binding protein [K15580]
  K7396_12720: ABC transporter permease [K15581]
  K7396_12715: ABC transporter permease [K15582]
  K7396_12710: ABC transporter ATP-binding protein [K15583]
  K7396_12705: dipeptide ABC transporter ATP-binding protein [K10823]
  K7396_00590: ABC transporter family substrate-binding protein [K13889]
  K7396_00605: ABC transporter permease [K13890]
  K7396_00600: ABC transporter permease [K13891]
  K7396_00595: ABC transporter ATP-binding protein [K13892]
  K7396_07070: ABC transporter substrate-binding protein [K25287]
  K7396_27890: ABC transporter substrate-binding protein [K25287]
  K7396_30760: iron-siderophore ABC transporter substrate-binding protein [K25286]
  K7396_27895: iron chelate uptake ABC transporter family permease subunit [K23186]
  K7396_30775: iron chelate uptake ABC transporter family permease subunit [K23186]
  K7396_27900: iron chelate uptake ABC transporter family permease subunit [K23187]
  K7396_30770: iron ABC transporter permease [K23187]
  K7396_27905: ABC transporter ATP-binding protein [K23188; EC 7.2.2.17, 7.2.2.-]
  K7396_30765: ABC transporter ATP-binding protein [K23188; EC 7.2.2.17, 7.2.2.-]
  K7396_33005: metal ABC transporter substrate-binding protein [K19975]
  K7396_24415: metal ABC transporter substrate-binding protein [K09815]
  K7396_24405: metal ABC transporter permease [K09816]
  K7396_33010: metal ABC transporter permease [K09816]
  K7396_24410: metal ABC transporter ATP-binding protein [K09817; EC 7.2.2.20]
  K7396_33015: ABC transporter ATP-binding protein [K09817; EC 7.2.2.20]
  K7396_21480: energy-coupling factor ABC transporter permease [K02007]
  cbiQ (K7396_21485): cobalt ECF transporter T component CbiQ [K02008]
  K7396_21490: energy-coupling factor ABC transporter ATP-binding protein [K02006]
  K7396_23860: biotin transporter BioY [K03523]
  K7396_25315: energy-coupling factor transporter transmembrane protein EcfT [K16785]
  K7396_06245: ABC transporter permease [K09692]
  K7396_22375: ABC transporter permease [K09692]
  K7396_06240: ABC transporter ATP-binding protein [K09693; EC 7.5.2.4]
  K7396_22370: ABC transporter ATP-binding protein [K09693; EC 7.5.2.4]
  K7396_08470: FtsX-like permease family protein [K09813]
  K7396_08475: ABC transporter ATP-binding protein [K09814; EC 7.6.2.-]
  K7396_18430: ABC transporter permease [K18233]
  K7396_25695: ABC transporter permease [K18233]
  K7396_25700: ATP-binding cassette domain-containing protein [K18232]
  K7396_25510: ABC transporter ATP-binding protein [K09810; EC 7.6.2.-]
  ftsX (K7396_22495): permease-like cell division protein FtsX [K09811]
  ftsE (K7396_22490): cell division ATP-binding protein FtsE [K09812]
  K7396_15285: ABC transporter ATP-binding protein/permease [K18887]
  K7396_15280: ABC transporter ATP-binding protein/permease [K18888]
  cydD (K7396_17415): thiol reductant ABC exporter subunit CydD [K16014]
